vernolate biosynthesis II

Organism: Fragaria vesca subsp. Vesca
Source: Fvesca_vescaCyc enzyme list, placed on PMN pathways by enzyme name (computationally predicted pathway/genome database)

Steps:
1. 1-palmitoyl-2-linoleoyl-phosphatidylcholine + a reduced [NADPH-hemoprotein reductase] + dioxygen => 1-palmitoyl-2-vernoloyl-phosphatidylcholine + an oxidized [NADPH-hemoprotein reductase] + H2O (EC 1.14.14.M33; RXN-11671)
   enzyme: linoleate epoxidase, encoded by FvH4_7g05960, FvH4_4g17150, FvH4_6g28770

Genes (3): FvH4_7g05960, FvH4_4g17150, FvH4_6g28770

Identifier: PWY-7634
Synonyms: vernolic acid biosynthesis II
Pathway class: Vernolate Biosynthesis
Linked pathways: a [glycerolipid]-linoleate -> linoleate biosynthesis I (plants)
Expected taxonomic range: Viridiplantae
Expected taxonomic range: Viridiplantae
References: PMID 8267615, 8489257, 11842164, 9572738

Summary (from the reference record of this pathway):
General Background Vernolate (vernolic acid) is an unusual fatty acid with an 18-carbon chain that contains a cis double bond at position 9 and an epoxy group at positions 12-13. This unusual fatty acid is found in high concentration (from 60 up to 75%) in seed oils of several Asteraceae genera, including Stokesia, Vernonia, and Crepis [PMID 7033990], as well as certain Euphorbiaceae species such as Euphorbia lagascae and Bernardia pulchella. Small amount of vernolate and related epoxy fatty acids are also found in Avena sativa (white oat) [PMID 18707115]. Epoxy fatty acids are valuable products and are widely used as plastisizers. The ability of the epoxy group to crosslink makes vernolate-containing oils useful in adhesives and coating materials such as paint. It can also be used as a precursor of monomeric components of nylon-11 and nylon-12. Several types of enzymes have been reported to catalyze the synthesis of vernolate from linoleate. In Crepis palaestina a fatty acid desaturase-like enzyme is responsible for the epoxidation (see vernolate biosynthesis I) [PMID 9572738]. In the plant Euphorbia lagascae two different enzymes have been described - a peroxygenase that can epoxidize free linoleate to generate vernolate [PMID 8267615, 21784965] (see vernolate biosynthesis III), and a cytochrome P450 enzyme (this pathway). About This Pathway The cytochrome P450 has been reported to act on linoleate bound to phosphatidylcholine [PMID 8489257] as well as on free linoleate [PMID 8267615]. A cDNA encoding the enzyme, CYP726A1, was isolated from Euphorbia lagascae and heterologously expressed in yeast, confirming its proposed activity [PMID 11842164]. Its epoxygenase activity was demonstrated in an in vitro enzyme assay with the labeled substrate sn-1-palmitoyl-sn-2-[1[14C]linoleoyl-phosphatidylcholine. The epoxygenase activity was also demonstrated in an in vivo assay of the transgenic yeast cells when the growth medium was supplied with either linoleate or α-linolenate [PMID 11842164].
